Organism: Selaginella moellendorffii
Source: MapMan bin assignment (PLAZA 5.0)

Genes assigned to this bin (3):
- SMO111G0012
- SMO228G0080
- SMO356G0756

MapMan bin: Amino acid metabolism > biosynthesis > shikimate family > phenylalanine and tyrosine > arogenate dehydratase (ADT)
Identifier: 4.1.5.2.4
Parent bin: Amino acid metabolism > biosynthesis > shikimate family > phenylalanine and tyrosine
